Glycerol degradation via glycerol kinase pathway in Chitinophaga cymbidii

Class: Polyol metabolism. Proteins placed by automatic annotation (unreviewed entries).

Sub-pathway: sn-glycerol 3-phosphate from glycerol
Step 1 of 1: glycerol kinase (EC 2.7.1.30). Genes: glpK2 (CCY01nite_24750, A0A512RKK1), glpK (CCY01nite_25680, A0A512RKS8)
  glycerol + ATP = sn-glycerol 3-phosphate + ADP + H(+) [RHEA:21644]
